Gluconeogenesis in Ferroplasma acidarmanus Fer1

Class: Carbohydrate biosynthesis. Proteins placed by automatic annotation (unreviewed entries).

Member: phosphoenolpyruvate carboxykinase (GTP) (EC 4.1.1.32). Genes: pckG (FACI_IFERC00001G0126, S0AM68)
  oxaloacetate + GTP = phosphoenolpyruvate + GDP + CO2 [RHEA:10388]
Member: fructose-bisphosphatase (EC 3.1.3.11); fructose-bisphosphate aldolase (EC 4.1.2.13). Genes: fbp (FACI_IFERC00001G1320, S0ATB0)
  beta-D-fructose 1,6-bisphosphate + H2O = beta-D-fructose 6-phosphate + phosphate [RHEA:11064]
  beta-D-fructose 1,6-bisphosphate = D-glyceraldehyde 3-phosphate + dihydroxyacetone phosphate [RHEA:14729]
Member: pyruvate, water dikinase (EC 2.7.9.2). Genes: FACI_IFERC00001G0314 (S0AQ47)
  pyruvate + ATP + H2O = phosphoenolpyruvate + AMP + phosphate + 2 H(+) [RHEA:11364]
Member: triose-phosphate isomerase (EC 5.3.1.1). Genes: FACI_IFERC00001G1082 (S0AQL2)
  D-glyceraldehyde 3-phosphate = dihydroxyacetone phosphate [RHEA:18585]
